Non-small cell lung cancer - Tachyglossus aculeatus (Australian echidna)
KEGG pathway tacu05223
Organism: Tachyglossus aculeatus (Australian echidna) (Eukaryotes > Animals > Mammals > Monotremata)
Projected from a reference pathway through KEGG orthologs, so not all of it need apply to this organism.
Only part of this genome's gene assignments is listed here.
Class: Human Diseases > Cancer: specific types

[Interactions and regulation (reference wiring, genes placed by orthology)]
Retinoate/9-cis-Retinoic acid has lost its interaction with the complex of RARB + RXRA/RXRB/RXRG.
The complex of RASSF1 + RASSF5 has lost its interaction with STK4.
119948077 [CDKN2A] has lost its interaction with the complex of CDK6 + CCND1.
The complex of CDK6 + CCND1 phosphorylates RB1.
KRAS activates RASSF1, PIK3CB group (PIK3CB, PIK3CD, PIK3CA, PIK3R1, PIK3R2, 119939968 [PIK3R1_2_3]) and BRAF/RAF1/ARAF.
RASSF1 binds RASSF5.
RASSF1 has lost its interaction with CCND1.
PIK3CB group activates Phosphatidylinositol-3,4,5-trisphosphate.
Phosphatidylinositol-3,4,5-trisphosphate activates AKT1/AKT3/AKT2 and PDPK1.
PDPK1 activates AKT1/AKT3/AKT2 by phosphorylation.
AKT1/AKT3/AKT2 inhibits BAD, CASP9 and FOXO3 by phosphorylation.
BRAF/RAF1/ARAF activates MAP2K1/MAP2K2 by phosphorylation.
MAP2K1/MAP2K2 activates MAPK3 by phosphorylation.
MAPK3 induces expression of CCND1.
E2F1/E2F2/E2F3 dissociates from RB1.
EGF activates EGFR and ERBB2.
ERBB2 activates GRB2 and PIK3CB/PIK3CD/PIK3CA.
ERBB2 activates PLCG1/PLCG2 by phosphorylation.
GRB2 activates SOS1/SOS2.
SOS1/SOS2 activates HRAS/KRAS/NRAS.
HRAS/KRAS/NRAS activates BRAF/RAF1/ARAF.
PLCG1/PLCG2 activates Calcium cation and Diacylglycerol.
Diacylglycerol activates PRKCA/PRKCB/PRKCG.
PRKCA/PRKCB/PRKCG activates BRAF/RAF1/ARAF.
Calcium cation activates PRKCA/PRKCB/PRKCG.
PIK3CB/PIK3CD/PIK3CA activates Phosphatidylinositol-3,4,5-trisphosphate.
EGFR activates GRB2 and PIK3CB/PIK3CD/PIK3CA.
EGFR activates PLCG1/PLCG2 by phosphorylation.
TGFA activates EGFR and ERBB2.
HGF activates MET.
MET activates GRB2 and PIK3CB/PIK3CD/PIK3CA.
TP53 has lost its interaction with CDKN1A, GADD45A/GADD45B, BAX, BAK1, DDB2 and POLK.
ALK activates PIK3CB/PIK3CD/PIK3CA and JAK3.
ALK indirectly activates HRAS/KRAS/NRAS.
JAK3 activates STAT3/STAT5B by phosphorylation.
KIF5C group (KIF5C, KIF5A, KIF5B, RET) is linked to HRAS/KRAS/NRAS (relation type not given).

[Genes]
PIK3CB (119925316): phosphatidylinositol-4,5-bisphosphate 3-kinase catalytic subunit alpha/beta/delta [K00922; EC 2.7.1.153]
PIK3CD (119928657): phosphatidylinositol-4,5-bisphosphate 3-kinase catalytic subunit alpha/beta/delta [K00922; EC 2.7.1.153]
PIK3CA (119950473): phosphatidylinositol-4,5-bisphosphate 3-kinase catalytic subunit alpha/beta/delta [K00922; EC 2.7.1.153]
PLCG1 (119931346): phosphatidylinositol phospholipase C, gamma-1 [K01116; EC 3.1.4.11]
FHIT (119950310): bis(5'-adenosyl)-triphosphatase [K01522; EC 3.6.1.29]
CDK6 (119922872): cyclin-dependent kinase 6 [K02091; EC 2.7.11.22]
BAD (119943754): Bcl-2-antagonist of cell death [K02158]
BAX (119933361): apoptosis regulator BAX [K02159]
119939968: phosphoinositide-3-kinase regulatory subunit alpha/beta/delta [K02649]
PIK3R1 (119944606): phosphoinositide-3-kinase regulatory subunit alpha/beta/delta [K02649]
PIK3R2 (119950141): phosphoinositide-3-kinase regulatory subunit alpha/beta/delta [K02649]
PRKCA (119937530): classical protein kinase C alpha type [K02677; EC 2.7.11.13]
HRAS (119943939): GTPase HRas [K02833]
SOS1 (119919742): son of sevenless [K03099]
SOS2 (119936718): son of sevenless [K03099]
POLK (119944686): DNA polymerase kappa [K03511; EC 2.7.7.7]
EGF (119935692): epidermal growth factor [K04357]
EGFR (119940123): epidermal growth factor receptor [K04361; EC 2.7.10.1]
GRB2 (119921987): growth factor receptor-bound protein 2 [K04364]
BRAF (119933004): B-Raf proto-oncogene serine/threonine-protein kinase [K04365; EC 2.7.11.1]
RAF1 (119950321): RAF proto-oncogene serine/threonine-protein kinase [K04366; EC 2.7.11.1]
MAP2K1 (119946061): mitogen-activated protein kinase kinase 1 [K04368; EC 2.7.12.2]
MAP2K2 (119949207): mitogen-activated protein kinase kinase 2 [K04369; EC 2.7.12.2]
MAPK3 (119942057): mitogen-activated protein kinase 1/3 [K04371; EC 2.7.11.24]
CASP9 (119928374): caspase 9 [K04399; EC 3.4.22.62]
GADD45A (119933210): growth arrest and DNA-damage-inducible protein [K04402]
GADD45B (119950384): growth arrest and DNA-damage-inducible protein [K04402]
STK4 (119931503): serine/threonine kinase 4 [K04411]
TP53 (119946776): tumor protein p53 [K04451]
AKT1 (119920101): RAC serine/threonine-protein kinase [K04456; EC 2.7.11.1]
AKT3 (119940742): RAC serine/threonine-protein kinase [K04456; EC 2.7.11.1]
AKT2 (119945990): RAC serine/threonine-protein kinase [K04456; EC 2.7.11.1]
CCND1 (119943621): G1/S-specific cyclin-D1 [K04503]
STAT3 (119934013): signal transducer and activator of transcription 3 [K04692]
ERBB2 (119934245): receptor tyrosine-protein kinase erbB-2 [K05083; EC 2.7.10.1]
MET (119933077): proto-oncogene tyrosine-protein kinase Met [K05099; EC 2.7.10.1]
ALK (119932046): anaplastic lymphoma kinase [K05119; EC 2.7.10.1]
RET (119925720): proto-oncogene tyrosine-protein kinase Ret [K05126; EC 2.7.10.1]
HGF (119920951): hepatocyte growth factor [K05460]
PLCG2 (119934772): phosphatidylinositol phospholipase C, gamma-2 [K05859; EC 3.1.4.11]
PDPK1 (119941960): 3-phosphoinositide dependent protein kinase-1 [K06276; EC 2.7.11.1]
RB1 (119941216): retinoblastoma-associated protein [K06618]
E2F3 (119949541): transcription factor E2F3 [K06620]
119948077: cyclin-dependent kinase inhibitor 2A [K06621]
CDKN1A (119930620): cyclin-dependent kinase inhibitor 1A [K06625]
KRAS (119948840): GTPase KRas [K07827]
NRAS (119930533): GTPase NRas [K07828]
RASSF5 (119930411): Ras association domain-containing protein 5 [K08015]
RXRA (119927317): retinoid X receptor alpha [K08524]
RXRB (119922227): retinoid X receptor beta [K08525]
RXRG (119938416): retinoid X receptor gamma [K08526]
RARB (119946161): retinoic acid receptor beta [K08528]
TGFA (119928651): transforming growth factor, alpha [K08774]
ARAF (119929470): A-Raf proto-oncogene serine/threonine-protein kinase [K08845; EC 2.7.11.1]
E2F2 (119938753): transcription factor E2F2 [K09389]
FOXO3 (119940596): forkhead box protein O3 [K09408]
RASSF1 (119950385): Ras association domain-containing protein 1 [K09850]
DDB2 (119943269): DNA damage-binding protein 2 [K10140]
KIF5C (119932505): kinesin family member 5 (plus-end-directed kinesin ATPase) [K10396; EC 5.6.1.3]
KIF5A (119933417): kinesin family member 5 (plus-end-directed kinesin ATPase) [K10396; EC 5.6.1.3]
KIF5B (119936050): kinesin family member 5 (plus-end-directed kinesin ATPase) [K10396; EC 5.6.1.3]
JAK3 (119950342): Janus kinase 3 [K11218; EC 2.7.10.2]
STAT5B (119934114): signal transducer and activator of transcription 5B [K11224]
BAK1 (119930601): Bcl-2 homologous antagonist/killer [K14021]
E2F1 (119937605): transcription factor E2F1 [K17454]
PRKCB (119941816): classical protein kinase C beta type [K19662; EC 2.7.11.13]
PRKCG (119933556): classical protein kinase C gamma type [K19663; EC 2.7.11.13]
